Organism: Phormidium tenue NIES-30. Proteins placed by automatic annotation (unreviewed entries).

Sub-pathway: GDP-L-fucose from GDP-alpha-D-mannose
Step 2 of 2: GDP-L-fucose synthase (EC 1.1.1.271). Genes: fcl (NIES30_15480, A0A1U7J3M9)
  GDP-beta-L-fucose + NADP(+) = GDP-4-dehydro-alpha-D-rhamnose + NADPH + H(+) [RHEA:18885]

Pathway: GDP-L-fucose biosynthesis via de novo pathway (nucleotide-sugar biosynthesis) in Phormidium tenue NIES-30.
